Organism: Parahoeflea olei. Proteins placed by automatic annotation (unreviewed entries).

Sub-pathway: pyridoxal 5'-phosphate from pyridoxine 5'-phosphate
Step 1 of 1: pyridoxal 5'-phosphate synthase (EC 1.4.3.5). Genes: pdxH (AWJ14_06395, A0A1C1YPX3)
  pyridoxine 5'-phosphate + O2 = pyridoxal 5'-phosphate + H2O2 [RHEA:15149]
  pyridoxamine 5'-phosphate + O2 + H2O = pyridoxal 5'-phosphate + H2O2 + NH4(+) [RHEA:15817]

Pathway: pyridoxal 5'-phosphate salvage (cofactor metabolism) in Parahoeflea olei.
